Gut microbiome atlas model msp_0690: Thiamine metabolism
Organism: unclassified Faecalibacterium (metagenomic species pangenome msp_0690)
10 reactions.
The model file names no subsystems; reactions are grouped by the subsystem or pathway that their identifiers have in BiGG, VMH, KEGG or MetaCyc, so a group may be only a fragment of its pathway.

1. 1-Deoxy-D-xylulose-5-phosphate pyruvate-lyase (carboxylating) (rxn03909), EC 2.2.1.7
   Pyruvate + H+ + Glyceraldehyde3-phosphate → CO2 + 1-deoxy-D-xylulose5-phosphate  (cytosol)

2. L-cysteine:[ThiI] sulfurtransferase (rxn07292), EC 2.8.1.7
   L-Cysteine + C15811 ⇌ L-Alanine + C15812  (cytosol)

3. Thiamin diphosphate phosphohydrolase (rxn00436), EC 3.6.1.15
   H2O + TPP → Phosphate + H+ + Thiamine phosphate  (cytosol)

4. thiamin phosphatase, extracellular (rxn01539), EC 3.1.3.-, 3.1.3.2
   H2O + Thiamine phosphate → Phosphate + H+ + Thiamin  (cytosol)

5. ATP:thiamin pyrophosphotransferase (rxn00440), EC 2.7.6.2
   ATP + Thiamin → AMP + TPP  (cytosol)

6. ATP:thiamin pyrophosphotransferase (rxn00437), EC 2.7.4.15, 2.7.6.2
   ATP + TPP ⇌ ADP + Thiamin triphosphate  (cytosol)

7. Thiamin hydrolase (rxn01537), EC 3.5.99.2
   H2O + Thiamin → H+ + Toxopyrimidine + 4-Methyl-5--2-hydroxyethyl-thiazole  (cytosol)

8. ATP:4-amino-5-hydroxymethyl-2-methylpyrimidine 5-phosphotransferase (rxn02484), EC 2.7.1.49
   ATP + Toxopyrimidine → ADP + 4-Amino-5-phosphomethyl-2-methylpyrimidine  (cytosol)

9. ATP:4-amino-2-methyl-5-phosphomethylpyrimidine phosphotransferase (rxn03108), EC 2.7.4.7
   ATP + 4-Amino-5-phosphomethyl-2-methylpyrimidine ⇌ ADP + 4-Amino-2-methyl-5-diphosphomethylpyrimidine  (cytosol)

10. 2-Methyl-4-amino-5-hydroxymethylpyrimidine-diphosphate:4-methyl-5- (rxn02305), EC 2.5.1.3
   H+ + 4-Methyl-5--2-phosphoethyl-thiazole + 4-Amino-2-methyl-5-diphosphomethylpyrimidine ⇌ PPi + Thiamine phosphate  (cytosol)